Organism: Methanohalobium evestigatum Z-7303. Proteins placed by automatic annotation (unreviewed entries).

Member: diphthine synthase (EC 2.1.1.98). Genes: dphB (Metev_1417, D7E9K1)
  2-[(3S)-amino-3-carboxypropyl]-L-histidyl-[translation elongation factor 2] + 3 S-adenosyl-L-methionine = diphthine-[translation elongation factor 2] + 3 S-adenosyl-L-homocysteine + 3 H(+) [RHEA:36415]
Member: 2-(3-amino-3-carboxypropyl)histidine synthase (EC 2.5.1.108). Genes: Metev_1360 (D7E9E6)
  L-histidyl-[translation elongation factor 2] + S-adenosyl-L-methionine = 2-[(3S)-amino-3-carboxypropyl]-L-histidyl-[translation elongation factor 2] + S-methyl-5'-thioadenosine + H(+) [RHEA:36783]

Pathway: peptidyl-diphthamide biosynthesis (protein modification) in Methanohalobium evestigatum Z-7303.
